Type III secretion system in Endozoicomonas euniceicola EF212

Genome GCF_025562755.1 (Gammaproteobacteria); 25 of 37 orthologous groups present.

- MltE, Lytic murein transglycosylase or regulatory protein (may contain LysM/invasin domain), includes type III secretion system proteins IagB/IpgF/YsaH (COG0741): NX720_RS02540 (WP_262599181.1, 191 aa), NX720_RS02635 (WP_262599205.1, 370 aa)
- LcrH, Type III secretion system chaperone LcrH/SycD/CesD/SicA/SscA/SscB, contains TPR repeats (COG6021): NX720_RS02495 (WP_262599171.1, 169 aa), NX720_RS07730 (WP_262600492.1, 164 aa), NX720_RS17735 (WP_262596359.1, 164 aa)
- SctD, Type III secretion system inner ring protein YscD/PrgH/EscD/HrpQ, SctD family (COG6011): NX720_RS22330 (WP_262597628.1, 496 aa)
- SctE, Type III secretion system needle tip translocon YopB/SipB/EspD/SseC/AopB, SctE family (COG5613): NX720_RS17740 (WP_262596361.1, 420 aa)
- SctF, Type III secretion system needle protein YscF/PrgI/MxiH/EscF/SsaG, SctF family (COG6012): NX720_RS22320 (WP_262597625.1, 88 aa)
- SctG, Type III secretion system pilotin YscW/InvH/MxiM, SctG/YbaY family (COG3126): NX720_RS05315 (WP_262599891.1, 254 aa)
- SctI, Type III secretion system inner rod protein YscI/LcrO/PrgJ/MxiI/HrpB, SctI family (COG6013): NX720_RS17760 (WP_262596367.1, 146 aa)
- SctJ, Type III secretion system inner ring protein YscJ/PrgK/MxiJ/HrcJ, SctJ family (COG4669): NX720_RS17765 (WP_262596368.1, 251 aa)
- SctK, Type III secretion system protein YscK/OrgA/HrpD, SctK family (COG6014): NX720_RS17770 (WP_262596370.1, 231 aa)
- SctL, Flagellar biosynthesis/Type III secretion system stator protein FliH/YscL/OrgB/HrpE, SctL family (COG1317): NX720_RS17775 (WP_262596372.1, 220 aa), NX720_RS17785 (WP_262601606.1, 69 aa)
- SctN, Flagellar biosynthesis/Type III secretion system ATPase FliI/YscN/InvC/EscN, SctN family (COG1157): NX720_RS20540 (WP_262597138.1, 443 aa)
- SctO, Type III secretion system central stalk protein YscO/InvI, SctO family (COG6015): NX720_RS20535 (WP_262597136.1, 153 aa)
- SctP, Type III secretion system needle length ruler YscP/SsaP/HrpP, SctP family (COG6016): NX720_RS20530 (WP_262597135.1, 245 aa)
- SctQ, Flagellar biosynthesis/Type III secretion system protein FliN/YscQ/SpaO/HrcQ, SctQ family (COG1886): NX720_RS20525 (WP_262597134.1, 342 aa)
- SctR, Type III secretion system protein YscR/SpaP/EscR/HrcR, SctR family (COG4790): NX720_RS20520 (WP_262597133.1, 219 aa)
- SctS, Type III secretion system protein YscS/SpaQ/EscS/HrcS, SctS family (COG4794): NX720_RS20515 (WP_262563745.1, 87 aa)
- SctT, Type III secretion system protein YscT/SpaR/EscT/HrcT, SctT family (COG4791): NX720_RS20510 (WP_262597132.1, 268 aa)
- SctU, Type III secretion system protein YscU/SpaS/EscU/HrcU, SctU family (COG4792): NX720_RS20505 (WP_262597131.1, 352 aa)
- SctV, Type III secretion system gate protein YscV/InvA/EscV/HrcV, SctV family (COG4789): NX720_RS18005 (WP_262596434.1, 695 aa)
- SctW, Type III secretion system gate keeper YopN/LcrE/InvE/HrpJ, SctW family (COG6017): NX720_RS17750 (WP_262596364.1, 397 aa)
- SycN, Type III secretion system chaperone SycN (COG6023): NX720_RS17755 (WP_262596366.1, 124 aa)
- TyeA, Type III secretion system gate regulator TyeA, interacts with or fused to YopN/HrpJ/SctW (COG6024): NX720_RS17750 (WP_262596364.1, 397 aa)
- YopH, Type III secretion system effector, protein-tyrosine-phosphatase YopH (COG5599): NX720_RS00780 (WP_262598797.1, 637 aa)
- YopT, Type III secretion system effector YopT, cysteine protease C58 family (COG6029): NX720_RS16915 (WP_262596114.1, 201 aa), NX720_RS21655 (WP_262597427.1, 223 aa), NX720_RS21675 (WP_262597432.1, 223 aa), NX720_RS23070 (WP_262597814.1, 217 aa)
- YscB, Type III secretion system pore protein YscB, YscB/CesT family (COG6020): NX720_RS02685 (WP_262599216.1, 154 aa), NX720_RS10920 (WP_262601154.1, 153 aa), NX720_RS20545 (WP_262597139.1, 162 aa)
Not found in this genome: FlgN (COG3418), LcrQ (COG6030), SctA (COG6009), SctB (COG6010), YlqH (COG2257), YopE (COG6025), YopM (COG4886), YopP (COG6026), YopR (COG6028), YscE (COG6019), YscG (COG6018), YscX (COG6022)
